Organism: Motiliproteus coralliicola. Proteins placed by automatic annotation (unreviewed entries).

Sub-pathway: (R)-lactate from methylglyoxal
Step 1 of 2: lactoylglutathione lyase (EC 4.4.1.5). Genes: gloA (DV711_05515, A0A369WZS6)
  (R)-S-lactoylglutathione = methylglyoxal + glutathione [RHEA:19069]
Step 2 of 2: hydroxyacylglutathione hydrolase (EC 3.1.2.6). Genes: gloB (DV711_00960, A0A369WT01)
  an S-(2-hydroxyacyl)glutathione + H2O = a 2-hydroxy carboxylate + glutathione + H(+) [RHEA:21864]

Pathway: methylglyoxal degradation (secondary metabolite metabolism) in Motiliproteus coralliicola.
